L-methionine biosynthesis via de novo pathway in Alloprevotella tannerae ATCC 51259

Class: Amino-acid biosynthesis. Proteins placed by automatic annotation (unreviewed entries).

Sub-pathway: L-homoserine from L-aspartate
Step 1 of 3: aspartate kinase (EC 2.7.2.4). Genes: GCWU000325_02775 (C9LKK5)
  L-aspartate + ATP = 4-phospho-L-aspartate + ADP [RHEA:23776]
Step 2 of 3: aspartate-semialdehyde dehydrogenase (EC 1.2.1.11). Genes: asd (GCWU000325_00747, C9LEW6)
  L-aspartate 4-semialdehyde + phosphate + NADP(+) = 4-phospho-L-aspartate + NADPH + H(+) [RHEA:24284]
